Vitamin B6 metabolism in unclassified Muribaculaceae (metagenomic species pangenome msp_0888)
Subsystem of Gut microbiome atlas model msp_0888, a genome-scale metabolic model of unclassified Muribaculaceae (metagenomic species pangenome msp_0888). It holds 6 reactions.
The model file names no subsystems; reactions are grouped by the subsystem or pathway that their identifiers have in BiGG, VMH, KEGG or MetaCyc, so a group may be only a fragment of its pathway.

- ATP + Pyridoxal → ADP + Pyridoxal phosphate in the cytosol. ATP:pyridoxal 5'-phosphotransferase (EC 2.7.1.35), no gene assigned.
- NAD + 4-Phosphoerythronate ⇌ NADH + H+ + 2-Oxo-3-hydroxy-4-phosphobutanoate in the cytosol. 4-phospho-D-erythronate:NAD+ 2-oxidoreductase (EC 1.1.1.290), no gene assigned.
- 2-Oxoglutarate + 4-(Phosphonooxy)-threonine ⇌ L-Glutamate + 2-Oxo-3-hydroxy-4-phosphobutanoate in the cytosol. O-Phospho-4-hydroxy-L-threonine:2-oxoglutarate aminotransferase (EC 2.6.1.52), no gene assigned.
- NAD + 4-(Phosphonooxy)-threonine ⇌ NADH + H+ + 2-Amino-3-oxo-4-phosphonooxybutyrate in the cytosol. NAD-dependent threonine 4-phosphate dehydrogenase (EC 1.1.1.262), no gene assigned.
- H+ + 2-Amino-3-oxo-4-phosphonooxybutyrate → CO2 + 3-Amino-2-oxopropyl phosphate in the cytosol. rxn05116, no gene assigned.
- 1-deoxy-D-xylulose5-phosphate + 3-Amino-2-oxopropyl phosphate → 2 H2O + Phosphate + 2 H+ + Pyridoxine phosphate in the cytosol. pyridoxine 5'-phosphate synthase (EC 2.6.99.2), no gene assigned.